Pathway: Novobiocin biosynthesis - Stigmatella aurantiaca
KEGG pathway sur00401
Organism: Stigmatella aurantiaca (Prokaryotes > Bacteria > Myxococcota > Stigmatella)
Genes are placed on KEGG's reference pathway by orthology. The organism may not use every step.
Class: Metabolism > Biosynthesis of other secondary metabolites

[Reactions]
L-Tyrosine <=> 3-(4-Hydroxyphenyl)pyruvate. L-Tyrosine + 2-Oxoglutarate <=> 3-(4-Hydroxyphenyl)pyruvate + L-Glutamate (R00734, EC 2.6.1.1, 2.6.1.9). Catalysed by aspartate aminotransferase: STAUR_7839; histidinol-phosphate aminotransferase: hisC (STAUR_4684), STAUR_4869.
